O-Antigen repeat unit biosynthesis - Candidatus Atelocyanobacterium thalassa
KEGG pathway cyu00542
Organism: Candidatus Atelocyanobacterium thalassa (Prokaryotes > Bacteria > Cyanobacteriota > Atelocyanobacterium)
The steps and any description are KEGG's general ones. This genome's genes are matched to them by orthology.
Class: Metabolism > Glycan biosynthesis and metabolism

[Genes]
UCYN_05480: UDP-N-acetylmuramyl pentapeptide phosphotransferase/UDP-N-acetylglucosamine-1-phosphate transferase [K02851; EC 2.7.8.33, 2.7.8.35]
